L-phenylalanine biosynthesis in Skermanella stibiiresistens SB22

Class: Amino-acid biosynthesis. Proteins placed by automatic annotation (unreviewed entries).

Sub-pathway: phenylpyruvate from prephenate
Step 1 of 1: prephenate dehydratase (EC 4.2.1.51). Genes: N825_07665 (W9H332)
  prephenate + H(+) = 3-phenylpyruvate + CO2 + H2O [RHEA:21648]
